AGORA2 Campylobacter showae RM3277: Histidine metabolism
Organism: Campylobacter showae RM3277
14 reactions and 15 genes.

1. ATP phosphoribosyltransferase (ATPPRT), EC 2.4.2.17
   ATP + 5-Phospho-alpha-D-ribose 1-diphosphate → Diphosphate + 1-(5-Phosphoribosyl)-ATP  (cytosol)
   Genes: 553219.3.1076_1.peg or 553219.3.1675_3.peg

2. phosphoribosyl-ATP pyrophosphatase (PRATPP), EC 3.6.1.31
   H2O + 1-(5-Phosphoribosyl)-ATP → H+ + Diphosphate + 1-(5-Phosphoribosyl)-AMP  (cytosol)
   Genes: 553219.3.1771_5_4.peg

3. phosphoribosyl-AMP cyclohydrolase (PRAMPC), EC 3.5.4.19
   H2O + 1-(5-Phosphoribosyl)-AMP → 1-(5-Phosphoribosyl)-5-[(5-phosphoribosylamino)methylideneamino]imidazole-4-carboxamide  (cytosol)
   Genes: 553219.3.1771_5_4.peg

4. 1-(5-phosphoribosyl)-5-[(5-phosphoribosylamino)methylideneamino)imidazole-4-carboxamide isomerase (PRMICI), EC 5.3.1.16
   1-(5-Phosphoribosyl)-5-[(5-phosphoribosylamino)methylideneamino]imidazole-4-carboxamide ⇌ 5-[(5-phospho-1-deoxyribulos-1-ylamino)methylideneamino]-1-(5-phosphoribosyl)imidazole-4-carboxamide  (cytosol)
   Genes: 553219.3.2026_6.peg

5. Imidazole-glycerol-3-phosphate synthase (IG3PS), EC 2.4.2.-
   L-glutamine + 5-[(5-phospho-1-deoxyribulos-1-ylamino)methylideneamino]-1-(5-phosphoribosyl)imidazole-4-carboxamide → 5-Amino-1-(5-Phospho-D-ribosyl)imidazole-4-carboxamide + D-erythro-1-(Imidazol-4-yl)glycerol 3-phosphate + L-glutamate + H+  (cytosol)
   Genes: 553219.3.2027_7.peg

6. imidazoleglycerol-phosphate dehydratase (IGPDH), EC 4.2.1.19
   D-erythro-1-(Imidazol-4-yl)glycerol 3-phosphate → H2O + 3-(Imidazol-4-yl)-2-oxopropyl phosphate  (cytosol)
   Genes: 553219.3.1206_8.peg

7. Histidinol-phosphate aminotransferase (EC 2.6.1.9) (HSTPTr)
   2-Oxoglutarate + L-Histidinol phosphate ⇌ L-glutamate + 3-(Imidazol-4-yl)-2-oxopropyl phosphate  (cytosol)
   Genes: 553219.3.546_9.peg

8. formimidoylglutamase (FGLU), EC 3.5.3.8
   N-Formimidoyl-L-glutamate + H2O + H+ → Formamide + L-glutamate  (cytosol)
   Genes: CAMSH0001_RS01435

9. histidinol-phosphatase (HISTP), EC 3.1.3.15
   H2O + L-Histidinol phosphate → L-Histidinol + phosphate  (cytosol)
   Genes: 553219.3.32_11.peg

10. histidinol dehydrogenase (HISTD), EC 1.1.1.23
   H2O + L-Histidinol + 2 NAD+ → 3 H+ + L-histidine + 2 NADH  (cytosol)
   Genes: 553219.3.266_15.peg

11. L-histidinol:NAD+ oxidoreductase (HISTDOX)
   L-Histidinol + NAD+ ⇌ H+ + L-Histidinal + NADH  (cytosol)
   Genes: (CAMSH0001_RS01260 or hisD [WP_002946788.1]) or (CAMSH0001_RS01260 or hisD [WP_002946788.1])

12. L-histidinal:NAD+ oxidoreductase (HISTLOX)
   H2O + L-Histidinal + NAD+ → 2 H+ + L-histidine + NADH  (cytosol)
   Genes: (CAMSH0001_RS01260 or hisD [WP_002946788.1]) or (hisD [WP_002946788.1] or CAMSH0001_RS01260)

13. Imidazole Acetaldeyde Dehydrogenase (IMACTD), EC 1.2.1.3
   H2O + imidazole-4-acetaldehyde + NAD+ → 2 H+ + imidazol-4-ylacetate + NADH  (cytosol)
   Genes: CSHOW_RS00900 [WP_002949324.1]

14. iad[c] amidohydrolase (INHINDH), EC 3.5.1.4
   H2O + Indole-3-acetamide → indole-3-acetate + Ammonium  (cytosol)
   Genes: CAMSH0001_RS09810 or CAMSH0001_RS01195

Genes: 553219.3.1076_1.peg, 553219.3.1675_3.peg, CAMSH0001_RS01435, 553219.3.266_15.peg, CAMSH0001_RS01260, hisD, 553219.3.32_11.peg, 553219.3.546_9.peg, 553219.3.2027_7.peg, 553219.3.1206_8.peg, CSHOW_RS00900, CAMSH0001_RS09810, CAMSH0001_RS01195, 553219.3.1771_5_4.peg, 553219.3.2026_6.peg